Valine, leucine and isoleucine biosynthesis - Morus notabilis
KEGG pathway mnt00290
Organism: Morus notabilis (Eukaryotes > Plants > Eudicots > Mulberry family)
Projected from a reference pathway through KEGG orthologs, so not all of it need apply to this organism.
Only part of this genome's gene assignments is listed here.
Class: Metabolism > Amino acid metabolism

[Valine/isoleucine biosynthesis, pyruvate => valine / 2-oxobutanoate => isoleucine (module M00019, complete in this genome)]
1) Pyruvate => (S)-2-Acetolactate. (S)-2-Acetolactate + CO2 <=> 2 Pyruvate (R00226, EC 2.2.1.6). Catalysed by acetolactate synthase I/II/III large subunit: 21384711; acetolactate synthase I/III small subunit: 21395036, 21403265.
2) (S)-2-Acetolactate <=> 3-Hydroxy-3-methyl-2-oxobutanoic acid (R05071, EC 1.1.1.86). Catalysed by ketol-acid reductoisomerase: 21388294, 21409758.
3) 3-Hydroxy-3-methyl-2-oxobutanoic acid <=> (R)-2,3-Dihydroxy-3-methylbutanoate. (R)-2,3-Dihydroxy-3-methylbutanoate + NADP+ <=> 3-Hydroxy-3-methyl-2-oxobutanoic acid + NADPH + H+ (R04440, EC 1.1.1.86). Catalysed by ketol-acid reductoisomerase: 21388294, 21409758.
- Alternative to steps 2-3: (S)-2-Acetolactate => (R)-2,3-Dihydroxy-3-methylbutanoate. (R)-2,3-Dihydroxy-3-methylbutanoate + NADP+ <=> (S)-2-Acetolactate + NADPH + H+ (R04439, EC 1.1.1.86). Catalysed by ketol-acid reductoisomerase: 21388294, 21409758.
4) (R)-2,3-Dihydroxy-3-methylbutanoate => 3-Methyl-2-oxobutanoic acid. (R)-2,3-Dihydroxy-3-methylbutanoate <=> 3-Methyl-2-oxobutanoic acid + H2O (R04441, EC 4.2.1.9). Catalysed by dihydroxy-acid dehydratase: 21400911.
5) 3-Methyl-2-oxobutanoic acid => L-Valine. L-Valine + 2-Oxoglutarate <=> 3-Methyl-2-oxobutanoic acid + L-Glutamate (R01214, EC 2.6.1.42). Catalysed by branched-chain amino acid aminotransferase: 21385782, 21390509, 21390510, 21391165.
6) New starting compound: 2-Oxobutanoate => (S)-2-Aceto-2-hydroxybutanoate. Pyruvate + 2-Oxobutanoate <=> (S)-2-Aceto-2-hydroxybutanoate + CO2 (R08648, EC 2.2.1.6). Catalysed by acetolactate synthase I/II/III large subunit: 21384711; acetolactate synthase I/III small subunit: 21395036, 21403265.
7) (S)-2-Aceto-2-hydroxybutanoate <=> (R)-3-Hydroxy-3-methyl-2-oxopentanoate (R05069, EC 1.1.1.86). Catalysed by ketol-acid reductoisomerase: 21388294, 21409758.
8) (R)-3-Hydroxy-3-methyl-2-oxopentanoate <=> (R)-2,3-Dihydroxy-3-methylpentanoate. (R)-2,3-Dihydroxy-3-methylpentanoate + NADP+ <=> (R)-3-Hydroxy-3-methyl-2-oxopentanoate + NADPH + H+ (R05068, EC 1.1.1.86). Catalysed by ketol-acid reductoisomerase: 21388294, 21409758.
9) (R)-2,3-Dihydroxy-3-methylpentanoate => (S)-3-Methyl-2-oxopentanoic acid. (R)-2,3-Dihydroxy-3-methylpentanoate <=> (S)-3-Methyl-2-oxopentanoic acid + H2O (R05070, EC 4.2.1.9). Catalysed by dihydroxy-acid dehydratase: 21400911.
10) (S)-3-Methyl-2-oxopentanoic acid => L-Isoleucine. L-Isoleucine + 2-Oxoglutarate <=> (S)-3-Methyl-2-oxopentanoic acid + L-Glutamate (R02199, EC 2.6.1.42). Catalysed by branched-chain amino acid aminotransferase: 21385782, 21390509, 21390510, 21391165.

[Leucine biosynthesis, 2-oxoisovalerate => 2-oxoisocaproate (module M00432, complete in this genome)]
1) 3-Methyl-2-oxobutanoic acid + Acetyl-CoA => alpha-Isopropylmalate. alpha-Isopropylmalate + CoA <=> Acetyl-CoA + 3-Methyl-2-oxobutanoic acid + H2O (R01213, EC 2.3.3.13). Catalysed by 2-isopropylmalate synthase: 112091805, 21407440, 21407441.
2) alpha-Isopropylmalate <=> (2R,3S)-3-Isopropylmalate. alpha-Isopropylmalate <=> 2-Isopropylmaleate + H2O (R03968, EC 4.2.1.33). Catalysed by 3-isopropylmalate/(R)-2-methylmalate dehydratase large subunit: 21394532; 3-isopropylmalate/(R)-2-methylmalate dehydratase small subunit: 21406831. Then: (2R,3S)-3-Isopropylmalate <=> 2-Isopropylmaleate + H2O (R04001, EC 4.2.1.33). Catalysed by 3-isopropylmalate/(R)-2-methylmalate dehydratase large subunit: 21394532; 3-isopropylmalate/(R)-2-methylmalate dehydratase small subunit: 21406831.
3) (2R,3S)-3-Isopropylmalate => 4-Methyl-2-oxopentanoate. (2R,3S)-3-Isopropylmalate + NAD+ <=> (2S)-2-Isopropyl-3-oxosuccinate + NADH + H+ (R04426, EC 1.1.1.85). Catalysed by 3-isopropylmalate dehydrogenase: 21396654, 21405616. Then: 4-Methyl-2-oxopentanoate + CO2 <=> (2S)-2-Isopropyl-3-oxosuccinate (R01652). Non-enzymatic.

[Isoleucine biosynthesis, pyruvate => 2-oxobutanoate (module M00535, partly present)]
1) Pyruvate => (R)-2-Methylmalate. Reaction R07399.
2) (R)-2-Methylmalate => 2-Methylmaleate. (R)-2-Methylmalate <=> 2-Methylmaleate + H2O (R03896, EC 4.2.1.35). Catalysed by 3-isopropylmalate/(R)-2-methylmalate dehydratase large subunit: 21394532; 3-isopropylmalate/(R)-2-methylmalate dehydratase small subunit: 21406831.
3) 2-Methylmaleate => D-erythro-3-Methylmalate. 2-Methylmaleate + H2O <=> D-erythro-3-Methylmalate (R03898, EC 4.2.1.35). Catalysed by 3-isopropylmalate/(R)-2-methylmalate dehydratase large subunit: 21394532; 3-isopropylmalate/(R)-2-methylmalate dehydratase small subunit: 21406831.
4) D-erythro-3-Methylmalate => 2-Oxobutanoate. 2-Oxobutanoate + CO2 + NADH + H+ <=> D-erythro-3-Methylmalate + NAD+ (R00994, EC 1.1.1.85). Catalysed by 3-isopropylmalate dehydrogenase: 21396654, 21405616.

[Further reactions]
- L-Threonine => 2-Oxobutanoate. L-Threonine <=> 2-Oxobutanoate + Ammonia (R00996, EC 4.3.1.19). Catalysed by threonine dehydratase: 21405440.
- L-Leucine <=> 4-Methyl-2-oxopentanoate. L-Leucine + 2-Oxoglutarate <=> 4-Methyl-2-oxopentanoate + L-Glutamate (R01090, EC 2.6.1.42). Catalysed by branched-chain amino acid aminotransferase: 21385782, 21390509, 21390510, 21391165.

[Modules complete in this genome]
- Valine/isoleucine biosynthesis, pyruvate => valine / 2-oxobutanoate => isoleucine (M00019)
- Isoleucine biosynthesis, threonine => 2-oxobutanoate => isoleucine (M00570)
- Leucine biosynthesis, 2-oxoisovalerate => 2-oxoisocaproate (M00432)
